Organism: Manihot esculenta
Source: CassavaCyc enzyme list, placed on PMN pathways by enzyme name (computationally predicted pathway/genome database)

Reaction steps:
1. UDP-α-D-glucose + cis-zeatin => H+ + cis-zeatin-9-N-glucoside + UDP (EC 2.4.1)
   enzyme: cis-zeatin UDP glycosyltransferase, encoded by Manes.10G020500, Manes.07G123300
2. UDP-α-D-glucose + kinetin => H+ + kinetin-9-N-glucoside + UDP (EC 2.4.1)
   enzyme: kinetin UDP glycosyltransferase, encoded by Manes.10G020500, Manes.07G123300
3. UDP-α-D-glucose + benzyladenine => H+ + benzyladenine-9-N-glucoside + UDP (EC 2.4.1)
   enzyme: benzyladenine UDP glycosyltransferase, encoded by Manes.10G020500, Manes.07G123300
4. UDP-α-D-glucose + N6-dimethylallyladenine => H+ + isopentenyladenine-9-N-glucoside + UDP (EC 2.4.1)
   enzyme: isopentenyladenine UDP glycosyltransferase, encoded by Manes.10G020500, Manes.07G123300
5. UDP-α-D-glucose + dihydrozeatin => H+ + dihydrozeatin-9-N-glucoside + UDP (EC 2.4.1)
   enzyme: dihydrozeatin UDP glycosyltransferase, encoded by Manes.10G020500, Manes.07G123300
6. UDP-α-D-glucose + trans-zeatin => H+ + trans-zeatin-9-N-glucoside + UDP (EC 2.4.1)
   enzyme: trans-zeatin UDP glycosyltransferase, encoded by Manes.10G020500, Manes.07G123300

Genes (2): Manes.10G020500, Manes.07G123300

The pathway described above is: cytokinins 9-N-glucoside biosynthesis

Identifier: PWY-2901
Pathway class: Cytokinin Biosynthesis; Metabolic Clusters
Evidence in the reference record: experimental
References: PMID 15342621

Summary (from the reference record of this pathway):
Several types of cytokinins conjugation exist which render cytokinins inactive. When plants are subjected to high levels of cytokinin application, high levels of N-glucosides are detected. In contrast to the O-glucosides, the 7-N- and 9-N-glucosides are resistant to glucosidases, and this feature, together with their accimilation in the plant, has led to the suggestion that N-glucosylation is involved in detoxification [PMID 15342621].
